A KEGG organism pathway
Organism: Aeromicrobium erythreum (Prokaryotes > Bacteria > Actinomycetota > Aeromicrobium)
Projected from a reference pathway through KEGG orthologs, so not all of it need apply to this organism.

## Reaction sequence 1
(1) beta-D-Glucose 6-phosphate => D-Glucono-1,5-lactone 6-phosphate. beta-D-Glucose 6-phosphate + NADP+ <=> D-Glucono-1,5-lactone 6-phosphate + NADPH + H+ (R02736, EC 1.1.1.363, 1.1.1.49). Catalysed by glucose-6-phosphate 1-dehydrogenase: AERYTH_03835, AERYTH_15450, AERYTH_09395. Alternatively: beta-D-Glucose 6-phosphate + NAD+ <=> D-Glucono-1,5-lactone 6-phosphate + NADH + H+ (R10907, EC 1.1.1.363). Catalysed by glucose-6-phosphate 1-dehydrogenase: AERYTH_03835, AERYTH_15450, AERYTH_09395.
(2) D-Glucono-1,5-lactone 6-phosphate => 6-Phospho-D-gluconate. D-Glucono-1,5-lactone 6-phosphate + H2O <=> 6-Phospho-D-gluconate (R02035, EC 3.1.1.31). Catalysed by 6-phosphogluconolactonase: AERYTH_09405.
(3) 6-Phospho-D-gluconate => D-Ribulose 5-phosphate. 6-Phospho-D-gluconate + NADP+ <=> D-Ribulose 5-phosphate + CO2 + NADPH + H+ (R01528, EC 1.1.1.44). Catalysed by 6-phosphogluconate dehydrogenase: AERYTH_00015. Alternatively: 6-Phospho-D-gluconate + NAD+ <=> D-Ribulose 5-phosphate + CO2 + NADH + H+ (R10221, EC 1.1.1.343). Catalysed by 6-phosphogluconate dehydrogenase: AERYTH_00015.
(4) D-Ribulose 5-phosphate <=> D-Xylulose 5-phosphate (R01529, EC 5.1.3.1). Catalysed by ribulose-phosphate 3-epimerase: AERYTH_08375.
(5) From the product of step 3: D-Ribulose 5-phosphate <=> D-Ribose 5-phosphate. D-Ribose 5-phosphate <=> D-Ribulose 5-phosphate (R01056, EC 5.3.1.6). Catalysed by ribose 5-phosphate isomerase B: AERYTH_04450.
(6) D-Ribose 5-phosphate + D-Xylulose 5-phosphate <=> Sedoheptulose 7-phosphate + D-Glyceraldehyde 3-phosphate. Sedoheptulose 7-phosphate + D-Glyceraldehyde 3-phosphate <=> D-Ribose 5-phosphate + D-Xylulose 5-phosphate (R01641, EC 2.2.1.1). Catalysed by transketolase: AERYTH_09380.
(7) Sedoheptulose 7-phosphate + D-Glyceraldehyde 3-phosphate <=> D-Erythrose 4-phosphate + D-Fructose 6-phosphate (R08575, EC 2.2.1.2). Catalysed by transaldolase: AERYTH_09385.
(8) D-Erythrose 4-phosphate + D-Xylulose 5-phosphate <=> D-Fructose 6-phosphate + D-Glyceraldehyde 3-phosphate. D-Fructose 6-phosphate + D-Glyceraldehyde 3-phosphate <=> D-Erythrose 4-phosphate + D-Xylulose 5-phosphate (R01067, EC 2.2.1.1). Catalysed by transketolase: AERYTH_09380.
(9) D-Fructose 6-phosphate <=> alpha-D-Glucose 6-phosphate. alpha-D-Glucose 6-phosphate <=> D-Fructose 6-phosphate (R13199, EC 5.3.1.9). Catalysed by glucose-6-phosphate isomerase: AERYTH_09390.
(10) alpha-D-Glucose 6-phosphate <=> beta-D-Glucose 6-phosphate (R02739, EC 5.3.1.9). Catalysed by glucose-6-phosphate isomerase: AERYTH_09390.

## Reaction sequence 2 (genes listed for only part of it)
(1) D-Ribulose 5-phosphate + Formaldehyde <=> D-arabino-Hex-3-ulose 6-phosphate. Reaction R05338. No gene is listed for this step.
(2) D-arabino-Hex-3-ulose 6-phosphate <=> D-Fructose 6-phosphate. Reaction R05339. No gene is listed for this step.
(3) D-Fructose 6-phosphate => D-Fructose 1,6-bisphosphate. ATP + D-Fructose 6-phosphate <=> ADP + D-Fructose 1,6-bisphosphate (R00756, EC 2.7.1.11). Catalysed by 6-phosphofructokinase 1: AERYTH_00285.
(4) D-Fructose 1,6-bisphosphate <=> D-Glyceraldehyde 3-phosphate. D-Fructose 1,6-bisphosphate <=> Glycerone phosphate + D-Glyceraldehyde 3-phosphate (R01068, EC 4.1.2.13). Catalysed by fructose-bisphosphate aldolase, class II: AERYTH_13720.

## Further reactions
D-Ribose 5-phosphate <=> 5-Phospho-alpha-D-ribose 1-diphosphate. ATP + D-Ribose 5-phosphate <=> AMP + 5-Phospho-alpha-D-ribose 1-diphosphate (R01049, EC 2.7.6.1). Catalysed by ribose-phosphate pyrophosphokinase: AERYTH_04785, AERYTH_05545.
D-Fructose 1,6-bisphosphate => D-Fructose 6-phosphate. D-Fructose 1,6-bisphosphate + H2O <=> D-Fructose 6-phosphate + Orthophosphate (R00762, EC 3.1.3.11). Catalysed by fructose-1,6-bisphosphatase II: AERYTH_12780.
alpha-D-Glucose 6-phosphate <=> beta-D-Fructose 6-phosphate (R02740, EC 5.3.1.9). Catalysed by glucose-6-phosphate isomerase: AERYTH_09390.
D-Gluconic acid => 6-Phospho-D-gluconate. ATP + D-Gluconic acid <=> ADP + 6-Phospho-D-gluconate (R01737, EC 2.7.1.12). Catalysed by gluconokinase: AERYTH_08065.
2-Deoxy-D-ribose 5-phosphate <=> D-Glyceraldehyde 3-phosphate. 2-Deoxy-D-ribose 5-phosphate <=> D-Glyceraldehyde 3-phosphate + Acetaldehyde (R01066, EC 4.1.2.4). Catalysed by deoxyribose-phosphate aldolase: AERYTH_04120.

This pathway is Pentose phosphate pathway - Aeromicrobium erythreum.
KEGG pathway aer00030
Class: Metabolism > Carbohydrate metabolism

The pentose phosphate pathway is a process of glucose turnover that produces NADPH as reducing equivalents and pentoses as essential parts of nucleotides. There are two different phases in the pathway. One is irreversible oxidative phase in which glucose-6P is converted to ribulose-5P by oxidative decarboxylation, and NADPH is generated. The other is reversible non-oxidative phase in which phosphorylated sugars are interconverted to generate xylulose-5P, ribulose-5P, and ribose-5P. Phosphoribosyl pyrophosphate (PRPP) formed from ribose-5P is an activated compound used in the biosynthesis of histidine and purine/pyrimidine nucleotides. This pathway map also shows the Entner-Doudoroff pathway where 6-P-gluconate is dehydrated and then cleaved into pyruvate and glyceraldehyde-3P.

## Modules complete in this genome
Pentose phosphate pathway (Pentose phosphate cycle) (M00004)
PRPP biosynthesis, ribose-5P => PRPP (M00005)
Pentose phosphate pathway, oxidative phase, glucose-6P => ribulose-5P (M00006)
Pentose phosphate pathway, non-oxidative phase, fructose-6P => ribose-5P (M00007)
